Organism: Fusobacterium gonidiaformans 3-1-5R. Proteins placed by automatic annotation (unreviewed entries).

Sub-pathway: 5-aminolevulinate from L-glutamyl-tRNA(Glu)
Step 1 of 2: glutamyl-tRNA reductase (EC 1.2.1.70). Genes: hemA (FSBG_00922, E5BEE9)
  (S)-4-amino-5-oxopentanoate + tRNA(Glu) + NADP(+) = L-glutamyl-tRNA(Glu) + NADPH + H(+) [RHEA:12344]
Step 2 of 2: glutamate-1-semialdehyde 2,1-aminomutase (EC 5.4.3.8). Genes: hemL (FSBG_00926, E5BEF3)
  (S)-4-amino-5-oxopentanoate = 5-aminolevulinate [RHEA:14265]

Sub-pathway: coproporphyrinogen-III from 5-aminolevulinate
Step 1 of 4: porphobilinogen synthase (EC 4.2.1.24). Genes: hemB (FSBG_00925, E5BEF2)
  2 5-aminolevulinate = porphobilinogen + 2 H2O + H(+) [RHEA:24064]

Pathway: protoporphyrin-IX biosynthesis (porphyrin-containing compound metabolism) in Fusobacterium gonidiaformans 3-1-5R.
